MapMan bin: Cell wall organisation > cellulose > cellulose synthase complex (CSC) > CSC components > class-A endo-1,4-beta-glucanase (KOR)
Species: Oryza alta
Database: MapMan bin assignment (PLAZA 5.0)
Identifier: 21.1.1.1.2
Parent bin: Cell wall organisation > cellulose > cellulose synthase complex (CSC) > CSC components

Genes assigned to this bin (6):
- GWHGAZTO023928
- GWHGAZTO026568
- GWHGAZTO030278
- GWHGAZTO074025
- GWHGAZTO076456
- GWHGAZTO079968
